Organism: Cajanus cajan
Source: PlantRegMap
Method: promoter scan with the factor's binding motif, no further support

Genes with the motif in their promoter (603):
C.cajan_00049, C.cajan_00055, C.cajan_00195, C.cajan_00316, C.cajan_00469, C.cajan_00492, C.cajan_00584, C.cajan_00928, C.cajan_00944, C.cajan_00960, C.cajan_01063, C.cajan_01228, C.cajan_01243, C.cajan_01307, C.cajan_01390, C.cajan_01392, C.cajan_01497, C.cajan_01499, C.cajan_01501, C.cajan_01556, C.cajan_01566, C.cajan_01586, C.cajan_01629, C.cajan_01920, C.cajan_01950,
C.cajan_02026, C.cajan_02055, C.cajan_02151, C.cajan_02175, C.cajan_02224, C.cajan_02352, C.cajan_02371, C.cajan_02472, C.cajan_02579, C.cajan_02716, C.cajan_02717, C.cajan_02721, C.cajan_02727, C.cajan_02743, C.cajan_02777, C.cajan_02845, C.cajan_02898, C.cajan_02979, C.cajan_03006, C.cajan_03052, C.cajan_03066, C.cajan_03139, C.cajan_03304, C.cajan_03330, C.cajan_03380,
C.cajan_03544, C.cajan_03550, C.cajan_03597, C.cajan_03604, C.cajan_03721, C.cajan_03767, C.cajan_03876, C.cajan_03962, C.cajan_04127, C.cajan_04165, C.cajan_04194, C.cajan_04232, C.cajan_04238, C.cajan_04345, C.cajan_04487, C.cajan_04514, C.cajan_04538, C.cajan_04622, C.cajan_04659, C.cajan_05162, C.cajan_05226, C.cajan_05230, C.cajan_05242, C.cajan_05287, C.cajan_05575,
C.cajan_05614, C.cajan_05701, C.cajan_05718, C.cajan_05746, C.cajan_06076, C.cajan_06077, C.cajan_06104, C.cajan_06115, C.cajan_06150, C.cajan_06266, C.cajan_06267, C.cajan_06421, C.cajan_06579, C.cajan_06596, C.cajan_06856, C.cajan_06943, C.cajan_06975, C.cajan_07044, C.cajan_07053, C.cajan_07502, C.cajan_07512, C.cajan_07539, C.cajan_07607, C.cajan_07645, C.cajan_07765,
C.cajan_07776, C.cajan_07862, C.cajan_07869, C.cajan_07950, C.cajan_08054, C.cajan_08074, C.cajan_08119, C.cajan_08160, C.cajan_08201, C.cajan_08221, C.cajan_08458, C.cajan_08473, C.cajan_08483, C.cajan_08513, C.cajan_08691, C.cajan_08857, C.cajan_08862, C.cajan_08943, C.cajan_09016, C.cajan_09048, C.cajan_09203, C.cajan_09547, C.cajan_09774, C.cajan_09785, C.cajan_09956,
C.cajan_10110, C.cajan_10232, C.cajan_10271, C.cajan_10312, C.cajan_10330, C.cajan_10417, C.cajan_10447, C.cajan_10502, C.cajan_10636, C.cajan_10923, C.cajan_10958, C.cajan_11018, C.cajan_11188, C.cajan_11242, C.cajan_11305, C.cajan_11329, C.cajan_11475, C.cajan_11485, C.cajan_11527, C.cajan_11539, C.cajan_11652, C.cajan_11740, C.cajan_11762, C.cajan_11793, C.cajan_11906,
C.cajan_12052, C.cajan_12063, C.cajan_12116, C.cajan_12281, C.cajan_12455, C.cajan_12484, C.cajan_12518, C.cajan_12561, C.cajan_12588, C.cajan_12632, C.cajan_12754, C.cajan_12790, C.cajan_12859, C.cajan_12998, C.cajan_13028, C.cajan_13126, C.cajan_13246, C.cajan_13262, C.cajan_13511, C.cajan_13525, C.cajan_13531, C.cajan_13544, C.cajan_13884, C.cajan_13890, C.cajan_13891,
C.cajan_13908, C.cajan_13926, C.cajan_14076, C.cajan_14251, C.cajan_14371, C.cajan_14415, C.cajan_14440, C.cajan_14681, C.cajan_14794, C.cajan_14803, C.cajan_14835, C.cajan_14983, C.cajan_14998, C.cajan_15115, C.cajan_15471, C.cajan_15472, C.cajan_15574, C.cajan_15712, C.cajan_15719, C.cajan_15745, C.cajan_15764, C.cajan_15840, C.cajan_15903, C.cajan_15937, C.cajan_15955,
C.cajan_15962, C.cajan_16122, C.cajan_16169, C.cajan_16239, C.cajan_16371, C.cajan_16454, C.cajan_16538, C.cajan_16736, C.cajan_16768, C.cajan_16776, C.cajan_16783, C.cajan_16833, C.cajan_16859, C.cajan_16900, C.cajan_16952, C.cajan_16969, C.cajan_17032, C.cajan_17084, C.cajan_17190, C.cajan_17222, C.cajan_17535, C.cajan_17685, C.cajan_17879, C.cajan_17941, C.cajan_17972,
C.cajan_18158, C.cajan_18227, C.cajan_18269, C.cajan_18286, C.cajan_18291, C.cajan_18303, C.cajan_18560, C.cajan_18617, C.cajan_18728, C.cajan_18902, C.cajan_18973, C.cajan_19053, C.cajan_19064, C.cajan_19074, C.cajan_19168, C.cajan_19364, C.cajan_19365, C.cajan_19586, C.cajan_19661, C.cajan_19722, C.cajan_19726, C.cajan_19743, C.cajan_19989, C.cajan_20244, C.cajan_20251,
C.cajan_20322, C.cajan_20549, C.cajan_20590, C.cajan_20592, C.cajan_20614, C.cajan_20817, C.cajan_21014, C.cajan_21040, C.cajan_21138, C.cajan_21174, C.cajan_21212, C.cajan_21255, C.cajan_21391, C.cajan_21427, C.cajan_21443, C.cajan_21674, C.cajan_21678, C.cajan_21686, C.cajan_21698, C.cajan_21743, C.cajan_21770, C.cajan_22029, C.cajan_22319, C.cajan_22352, C.cajan_22492,
C.cajan_22641, C.cajan_22642, C.cajan_22835, C.cajan_22930, C.cajan_22936, C.cajan_23000, C.cajan_23006, C.cajan_23011, C.cajan_23071, C.cajan_23233, C.cajan_23269, C.cajan_23440, C.cajan_23480, C.cajan_23512, C.cajan_23612, C.cajan_23791, C.cajan_23794, C.cajan_23807, C.cajan_23838, C.cajan_23847, C.cajan_23884, C.cajan_24048, C.cajan_24058, C.cajan_24286, C.cajan_24296,
C.cajan_24343, C.cajan_24522, C.cajan_24614, C.cajan_24671, C.cajan_24715, C.cajan_24748, C.cajan_24771, C.cajan_24849, C.cajan_24856, C.cajan_24947, C.cajan_25065, C.cajan_25176, C.cajan_25273, C.cajan_25354, C.cajan_25388, C.cajan_25428, C.cajan_25463, C.cajan_25522, C.cajan_25621, C.cajan_25647, C.cajan_25664, C.cajan_25838, C.cajan_25861, C.cajan_25881, C.cajan_26050,
C.cajan_26204, C.cajan_26396, C.cajan_26611, C.cajan_26815, C.cajan_27133, C.cajan_27217, C.cajan_27251, C.cajan_27273, C.cajan_27497, C.cajan_27554, C.cajan_27566, C.cajan_27580, C.cajan_27685, C.cajan_27696, C.cajan_27762, C.cajan_27825, C.cajan_27878, C.cajan_27897, C.cajan_28001, C.cajan_28006, C.cajan_28041, C.cajan_28132, C.cajan_28240, C.cajan_28378, C.cajan_28425,
C.cajan_28433, C.cajan_28439, C.cajan_28457, C.cajan_28601, C.cajan_28615, C.cajan_28624, C.cajan_28751, C.cajan_28858, C.cajan_28875, C.cajan_28884, C.cajan_28905, C.cajan_29072, C.cajan_29339, C.cajan_29340, C.cajan_29357, C.cajan_29369, C.cajan_29409, C.cajan_29464, C.cajan_29465, C.cajan_29600, C.cajan_29911, C.cajan_29982, C.cajan_30206, C.cajan_30270, C.cajan_30272,
C.cajan_30275, C.cajan_30328, C.cajan_30331, C.cajan_30352, C.cajan_30364, C.cajan_30540, C.cajan_30551, C.cajan_30777, C.cajan_30925, C.cajan_30974, C.cajan_31281, C.cajan_31321, C.cajan_31616, C.cajan_31618, C.cajan_31683, C.cajan_31703, C.cajan_31723, C.cajan_31783, C.cajan_31832, C.cajan_31835, C.cajan_31859, C.cajan_31888, C.cajan_31910, C.cajan_31928, C.cajan_31935,
C.cajan_32056, C.cajan_32126, C.cajan_32155, C.cajan_32188, C.cajan_32211, C.cajan_32242, C.cajan_32344, C.cajan_32409, C.cajan_32428, C.cajan_32527, C.cajan_32530, C.cajan_32745, C.cajan_32792, C.cajan_32994, C.cajan_33074, C.cajan_33081, C.cajan_33115, C.cajan_33196, C.cajan_33338, C.cajan_33635, C.cajan_33670, C.cajan_33704, C.cajan_33843, C.cajan_33856, C.cajan_33871,
C.cajan_33903, C.cajan_33922, C.cajan_34132, C.cajan_34150, C.cajan_34161, C.cajan_34574, C.cajan_34682, C.cajan_34729, C.cajan_34792, C.cajan_34851, C.cajan_34900, C.cajan_34919, C.cajan_35056, C.cajan_35092, C.cajan_35095, C.cajan_35183, C.cajan_35273, C.cajan_35457, C.cajan_35531, C.cajan_35574, C.cajan_35597, C.cajan_35696, C.cajan_35767, C.cajan_35781, C.cajan_36290,
C.cajan_36303, C.cajan_36520, C.cajan_36620, C.cajan_36696, C.cajan_36713, C.cajan_36812, C.cajan_36935, C.cajan_36969, C.cajan_37176, C.cajan_37202, C.cajan_37203, C.cajan_37237, C.cajan_37292, C.cajan_37339, C.cajan_37406, C.cajan_37479, C.cajan_37485, C.cajan_37803, C.cajan_37834, C.cajan_37859, C.cajan_37904, C.cajan_37942, C.cajan_37944, C.cajan_38047, C.cajan_38057,
C.cajan_38090, C.cajan_38420, C.cajan_38422, C.cajan_38439, C.cajan_38440, C.cajan_38536, C.cajan_38668, C.cajan_38770, C.cajan_38813, C.cajan_38866, C.cajan_39047, C.cajan_39115, C.cajan_39265, C.cajan_39404, C.cajan_39405, C.cajan_39412, C.cajan_39478, C.cajan_39483, C.cajan_39549, C.cajan_39625, C.cajan_39675, C.cajan_39942, C.cajan_39961, C.cajan_40143, C.cajan_40231,
C.cajan_40237, C.cajan_40251, C.cajan_40269, C.cajan_40400, C.cajan_40404, C.cajan_40533, C.cajan_40600, C.cajan_40602, C.cajan_40608, C.cajan_40927, C.cajan_40983, C.cajan_41153, C.cajan_41265, C.cajan_41302, C.cajan_41497, C.cajan_41534, C.cajan_41591, C.cajan_41615, C.cajan_41623, C.cajan_42040, C.cajan_42248, C.cajan_42336, C.cajan_42438, C.cajan_42461, C.cajan_42553,
C.cajan_42566, C.cajan_42577, C.cajan_42603, C.cajan_42605, C.cajan_42755, C.cajan_42765, C.cajan_42876, C.cajan_43165, C.cajan_43167, C.cajan_43258, C.cajan_43342, C.cajan_43440, C.cajan_43622, C.cajan_43653, C.cajan_43773, C.cajan_43824, C.cajan_43964, C.cajan_44057, C.cajan_44098, C.cajan_44118, C.cajan_44223, C.cajan_44232, C.cajan_44262, C.cajan_44306, C.cajan_44320,
C.cajan_44452, C.cajan_44522, C.cajan_44579, C.cajan_44652, C.cajan_44765, C.cajan_44829, C.cajan_44859, C.cajan_44886, C.cajan_45028, C.cajan_45139, C.cajan_45239, C.cajan_45240, C.cajan_45302, C.cajan_45383, C.cajan_45450, C.cajan_45574, C.cajan_45593, C.cajan_45605, C.cajan_45623, C.cajan_45624, C.cajan_45642, C.cajan_45955, C.cajan_45971, C.cajan_46142, C.cajan_46151,
C.cajan_46299, C.cajan_46370, C.cajan_46374, C.cajan_46399, C.cajan_46425, C.cajan_46484, C.cajan_46589, C.cajan_46642, C.cajan_46720, C.cajan_46741, C.cajan_46764, C.cajan_46776, C.cajan_46853, C.cajan_46871, C.cajan_46973, C.cajan_47001, C.cajan_47043, C.cajan_47214, C.cajan_47355, C.cajan_47501, C.cajan_47520, C.cajan_47765, C.cajan_47888, C.cajan_48353, C.cajan_48355,
C.cajan_48531, C.cajan_48556, C.cajan_48663

Regulon: C.cajan_01433 targets
